# Lysine degradation - Cyclobacterium xiamenense
KEGG pathway cxi00310
Organism: Cyclobacterium xiamenense (Prokaryotes > Bacteria > Bacteroidota > Cyclobacterium)
Projected from a reference pathway through KEGG orthologs, so not all of it need apply to this organism.
Only part of this genome's gene assignments is listed here.
Class: Metabolism > Amino acid metabolism

[Reactions]
  (S)-2-Hydroxyglutarate => 2-Oxoglutarate. (S)-2-Hydroxyglutarate + Quinone <=> 2-Oxoglutarate + Hydroquinone (R12217, EC 1.1.5.13). Catalysed by (S)-2-hydroxyglutarate dehydrogenase: lhgO (ABWH99_12865).
  Enzyme N6-(dihydrolipoyl)lysine => Enzyme N6-(lipoyl)lysine. Enzyme N6-(dihydrolipoyl)lysine + NAD+ <=> Enzyme N6-(lipoyl)lysine + NADH + H+ (R07618, EC 1.8.1.4). Catalysed by dihydrolipoyl dehydrogenase: lpdA (ABWH99_16745), lpdA (ABWH99_22490).
